Organism: Aegilops umbellulata

Inferred computationally, by protein orthology, from the curated rice pathway; names of forms and residue numbers follow that pathway's proteins.

Steps, following the curated links (steps without a link are placed after those that make their inputs):

Step 1: Fructose 1,6-bisphosphate <=> dihydroxyacetone phosphate + glyceraldehyde 3-phosphate [cytosol]
Reaction: F1,6PP -> DHAP + GA3P
Location: cytosol
Enzyme or catalyst: fructose-bisphosphate aldolase, fructose-bisphosphate aldolase activity (EC 4.1.2.13)
Where:
  F1,6PP = beta-D-fructofuranose 1,6-bisphosphate(4-)
  DHAP = glycerone phosphate(2-)
  GA3P = D-glyceraldehyde 3-phosphate(2-)
  fructose-bisphosphate aldolase = any of Homologues of fructose-bisphospate aldolase (LOC_OS01G67860.1)
  Homologues of fructose-bisphospate aldolase (LOC_OS01G67860.1) = any of AeUmb.TA1851.r1.3UG0028310, AeUmb.TA1851.r1.3UG0028320
Followed by: step 2
Leads on, in another pathway, to: Fructose-bisphosphatase; D-glyceraldehyde 3-phosphate <=> dihydroxyacetone phosphate

Step 2: D-glyceraldehyde 3-phosphate + NAD+ + orthophosphate <=> 1,3-bisphospho-D-glycerate + NADH + H+ [cytosol]
Reaction: GA3P + NAD+ + Pi -> 1,3BPG + NADH + H+
Location: cytosol
Enzyme or catalyst: AeUmb.TA1851.r1.7UG0011700, glyceraldehyde-3-phosphate dehydrogenase (NAD+) (phosphorylating) activity (EC 1.2.1.12)
Where:
  1,3BPG = 3-phosphonato-D-glyceroyl phosphate(4-)
Followed by: step 3
Leads on, in another pathway, to: 1,3-bisphospho-D-glycerate + ADP <=> 3-phosphoglycerate + ATP; Fructose 1,6-bisphosphate <=> dihydroxyacetone phosphate + glyceraldehyde 3-phosphate

Step 3: 1,3-bisphospho-D-glycerate + ADP <=> 3-phosphoglycerate + ATP [cytosol]
Reaction: 1,3BPG + ADP -> 3PG + ATP
Location: cytosol
Enzyme or catalyst: phosphoglycerate kinase, phosphoglycerate kinase activity (EC 2.7.2.3)
Where:
  3PG = 3-phosphonato-D-glycerate(3-)
  phosphoglycerate kinase = any of AeUmb.TA1851.r1.4UG0026060, AeUmb.TA1851.r1.7UG0026870
Leads on, in another pathway, to: Glyceraldehyde-3-phosphate dehydrogenase (NAD(P)) (phosphorylating)

Step 4: alpha-D-glucose 6-phosphate <=> fructose-6-phosphate [cytosol]
Reaction: G6P -> Fru(6)P
Location: cytosol
Enzyme or catalyst: glucose 6-phosphate isomerases, glucose-6-phosphate isomerase activity (EC 5.3.1.9)
Where:
  G6P = alpha-D-glucose 6-phosphate(2-)
  Fru(6)P = beta-D-fructofuranose 6-phosphate(2-)
  glucose 6-phosphate isomerases = any of AeUmb.TA1851.r1.1UG0003930, AeUmb.TA1851.r1.5UG0025490
Follows, from another pathway: Phosphoglucomutase

Members (7): AeUmb.TA1851.r1.1UG0003930, AeUmb.TA1851.r1.3UG0028310, AeUmb.TA1851.r1.3UG0028320, AeUmb.TA1851.r1.4UG0026060, AeUmb.TA1851.r1.5UG0025490, AeUmb.TA1851.r1.7UG0011700, AeUmb.TA1851.r1.7UG0026870

These steps make up the pathway: Cytosolic glycolysis
Plant Reactome R-AUM-1119570; GO: glycolytic process (GO:0006096)

Part of: Carbohydrate metabolism